Arginine degradation

Organism: Pistacia vera
Source: Plant Reactome R-PVE-1119289; GO: obsolete L-arginine catabolic process to proline via ornithine (GO:0010121)

Inferred computationally, by protein orthology, from the curated rice pathway; names of forms and residue numbers follow that pathway's proteins.

Part of: Amino acid biosynthesis

Steps, following the curated links (steps without a link are placed after those that make their inputs):

Reaction 1: Conversion of arginine to ornithine
H2O + L-Arg → Urea + L-Orn
Takes place in: mitochondrial matrix
Enzyme or catalyst: LOC116128080, arginase activity (EC 3.5.3.1)
Where:
  L-Arg = L-argininium(1+)
  L-Orn = L-ornithinium(1+)
Leads to: step 2

Reaction 2: Conversion of ornithine to glutamate g-semialdehyde
L-Orn + 2OG → L-Glu5S + L-Glu
Takes place in: mitochondrial matrix
Enzyme or catalyst: LOC116117388, L-ornithine transaminase activity (EC 2.6.1.13)
Where:
  2OG = 2-oxoglutarate(2-)
  L-Glu5S = L-glutamic 5-semialdehyde zwitterion
  L-Glu = L-glutamate(1-)

Reaction 3: Conversion of P5C to L-Pro
1PYR-5COOH + NAD(P)H + H+ → L-Pro + NAD(P)+
Takes place in: cytosol
Enzyme or catalyst: Homologues of P5C reductase, pyrroline-5-carboxylate reductase activity (EC 1.5.1.2)
Where:
  1PYR-5COOH = (S)-1-pyrroline-5-carboxylate
  L-Pro = L-proline zwitterion
  Homologues of P5C reductase = any of EVM0025058, LOC116110266, LOC116110260, EVM0019376, LOC116106801

Reaction 4: Conversion of P5C to glutamate
1PYR-5COOH + NAD+ → NADH + H+ + L-Glu
Takes place in: mitochondrial matrix
Enzyme or catalyst: LOC116110255, L-glutamate gamma-semialdehyde dehydrogenase (NAD+) activity (EC 1.2.1.88)

Genes (8): EVM0019376, EVM0025058, LOC116106801, LOC116110255, LOC116110260, LOC116110266, LOC116117388, LOC116128080